Starch and sucrose metabolism in Blautia luti ERR1022379
Subsystem of AGORA2 Blautia luti ERR1022379, a genome-scale metabolic model of Blautia luti ERR1022379, version 2.01. It holds 19 reactions and 21 genes.

reaction | equation | compartment | EC | gene rule | PMID
1,4-beta-D-Glucan glucohydrolase | cellobiose + Water → 2 D-glucose | cytosol | 3.2.1.21 | ERR1022379.contigs.RAST.CDS.1295 or ERR1022379.contigs.RAST.CDS.1917 or ERR1022379.contigs.RAST.CDS.2507 or ERR1022379.contigs.RAST.CDS.3022 or ERR1022379.contigs.RAST.CDS.2014 or ERR1022379.contigs.RAST.CDS.3023 or ERR1022379.contigs.RAST.CDS.2674 | -
beta-glucosidase (methyl-alpha-D-glucoside) | Water + alpha-Methyl-D-glucoside ⇌ D-glucose + methanol | cytosol | 3.2.1.21 | ERR1022379.contigs.RAST.CDS.2674 or ERR1022379.contigs.RAST.CDS.1295 or ERR1022379.contigs.RAST.CDS.1917 or ERR1022379.contigs.RAST.CDS.2507 or ERR1022379.contigs.RAST.CDS.3022 or ERR1022379.contigs.RAST.CDS.3023 or ERR1022379.contigs.RAST.CDS.2014 | -
beta-glucosidase | Water + beta-Methylglucoside ⇌ D-glucose + methanol | cytosol | 3.2.1.21 | ERR1022379.contigs.RAST.CDS.2674 or ERR1022379.contigs.RAST.CDS.3022 or ERR1022379.contigs.RAST.CDS.2014 or ERR1022379.contigs.RAST.CDS.3023 or ERR1022379.contigs.RAST.CDS.1295 or ERR1022379.contigs.RAST.CDS.2507 or ERR1022379.contigs.RAST.CDS.1917 | -
Maltodextrin glucosidase (dextrin) | Dextrin + 5 Water → 6 D-glucose | cytosol | 3.2.1.20 | ERR1022379.contigs.RAST.CDS.1977 | -
beta-fructofuranosidase | Water + Sucrose 6-phosphate → D-Fructose + D-Glucose 6-phosphate | cytosol | 3.2.1.26 | ERR1022379.contigs.RAST.CDS.2699 or ERR1022379.contigs.RAST.CDS.416 or ERR1022379.contigs.RAST.CDS.1937 or ERR1022379.contigs.RAST.CDS.86 | -
glycogen synthase (ADPGlc) | ADP alpha-D-glucoside(2-) → ADP + Glycogen + proton | cytosol | 2.4.1.21 | ERR1022379.contigs.RAST.CDS.1944 or ERR1022379.contigs.RAST.CDS.2627 | -
glycogen phosphorylase | Glycogen + hydrogenphosphate → D-Glucose 1-phosphate | cytosol | - | ERR1022379.contigs.RAST.CDS.333 or ERR1022379.contigs.RAST.CDS.2755 | -
Isomaltose 6-alpha-D-glucanohydrolase | Water + Isomaltose, Brachiose → 2 D-glucose | cytosol | 3.2.1.10 | ERR1022379.contigs.RAST.CDS.1977 | -
maltose-6-phosphate hydrolase | Water + Maltose 6-phosphate → D-Glucose 6-phosphate + D-glucose | cytosol | 3.2.1.122 | - | -
Amylomaltase (maltotriose) | Maltose + maltotriose → D-glucose + Maltotetraose | cytosol | 2.4.1.25 | ERR1022379.contigs.RAST.CDS.2134 or ERR1022379.contigs.RAST.CDS.1552 | -
Amylomaltase (maltotetraose) | Maltose + Maltotetraose → D-glucose + maltopentaose | cytosol | 2.4.1.25 | ERR1022379.contigs.RAST.CDS.1552 or ERR1022379.contigs.RAST.CDS.2134 | -
Amylomaltase (maltopentaose) | Maltose + maltopentaose → D-glucose + Maltohexaose | cytosol | 2.4.1.25 | ERR1022379.contigs.RAST.CDS.2134 or ERR1022379.contigs.RAST.CDS.1552 | -
Amylomaltase (maltohexaose) | Maltose + Maltohexaose → D-glucose + maltoheptaose | cytosol | 2.4.1.25 | ERR1022379.contigs.RAST.CDS.2134 or ERR1022379.contigs.RAST.CDS.1552 | -
Maltodextrin glucosidase (maltoheptaose) | Water + maltoheptaose → D-glucose + Maltohexaose | cytosol | 3.2.1.1 | ERR1022379.contigs.RAST.CDS.1977 | -
Maltodextrin glucosidase (maltohexaose) | Water + Maltohexaose → D-glucose + maltopentaose | cytosol | 3.2.1.1 | ERR1022379.contigs.RAST.CDS.1977 | -
Maltodextrin glucosidase (maltopentaose) | Water + maltopentaose → D-glucose + Maltotetraose | cytosol | 3.2.1.1 | ERR1022379.contigs.RAST.CDS.1977 | -
Maltodextrin glucosidase (maltotetraose) | Water + Maltotetraose → D-glucose + maltotriose | cytosol | 3.2.1.1 | ERR1022379.contigs.RAST.CDS.1977 | -
Maltodextrin Glucosidase (Maltotriose) | Water + maltotriose → D-glucose + Maltose | cytosol | 3.2.1.20 | ERR1022379.contigs.RAST.CDS.1977 | -
Alpha-Glucosidase | Water + Maltose → 2 D-glucose | cytosol | 3.2.1.20 | ERR1022379.contigs.RAST.CDS.1977 or (ERR1022379.contigs.RAST.CDS.3315 or ERR1022379.contigs.RAST.CDS.1260) or ERR1022379.contigs.RAST.CDS.2309 | -